AGORA2 Mucispirillum schaedleri ASF457: Urea cycle
Organism: Mucispirillum schaedleri ASF457
4 reactions and 4 genes.
Reactions are grouped by the subsystem they have in other AGORA2 strains.

1. N-acetylglutamate synthase, EC 2.3.1.1
   Acetyl-CoA + L-glutamate => N-acetyl-L-glutamate(2-) + CoA + H+  (cytoplasm)
   Genes: N508_RS01620 or N508_RS07350

2. N-acetyl-g-glutamyl-phosphate reductase, EC 1.2.1.38
   2-acetamido-5-oxopentanoate + NADP+ + phosphate <=> N-acetyl-L-gamma-glutamyl phosphate(3-) + H+ + NADPH  (cytoplasm)
   Genes: N508_RS01625

3. L-Glutamate 5-Semialdehyde Dehydratase (Spontaneous)
   L-Glutamate 5-semialdehyde => 1-Pyrroline-5-carboxylate + H2O + H+  (cytoplasm)

4. ornithine carbamoyltransferase, EC 2.1.3.3
   Carbamoyl phosphate + Ornithine <=> L-citrulline + H+ + phosphate  (cytoplasm)
   Genes: N508_RS02215

Genes: N508_RS01620, N508_RS07350, N508_RS01625, N508_RS02215